Folate biosynthesis - Chryseobacterium nepalense
KEGG pathway cnp00790
Organism: Chryseobacterium nepalense (Prokaryotes > Bacteria > Bacteroidota > Chryseobacterium)
The steps and any description are KEGG's general ones. This genome's genes are matched to them by orthology.
Class: Metabolism > Metabolism of cofactors and vitamins

[Tetrahydrofolate biosynthesis, GTP => THF (module M00126, partly present)]
(1) GTP => Formamidopyrimidine nucleoside triphosphate. GTP + H2O <=> Formamidopyrimidine nucleoside triphosphate (R00428, EC 3.5.4.16). Catalysed by GTP cyclohydrolase IA: folE (M0D58_13565).
(2) Formamidopyrimidine nucleoside triphosphate => 2,5-Diaminopyrimidine nucleoside triphosphate. Formamidopyrimidine nucleoside triphosphate + H2O <=> 2,5-Diaminopyrimidine nucleoside triphosphate + Formate (R05046, EC 3.5.4.16). Catalysed by GTP cyclohydrolase IA: folE.
(3) 2,5-Diaminopyrimidine nucleoside triphosphate <=> 2,5-Diamino-6-(5'-triphosphoryl-3',4'-trihydroxy-2'-oxopentyl)-amino-4-oxopyrimidine (R05048, EC 3.5.4.16). Catalysed by GTP cyclohydrolase IA: folE.
(4) 2,5-Diamino-6-(5'-triphosphoryl-3',4'-trihydroxy-2'-oxopentyl)-amino-4-oxopyrimidine => 7,8-Dihydroneopterin 3'-triphosphate. 7,8-Dihydroneopterin 3'-triphosphate + H2O <=> 2,5-Diamino-6-(5'-triphosphoryl-3',4'-trihydroxy-2'-oxopentyl)-amino-4-oxopyrimidine (R04639, EC 3.5.4.16). Catalysed by GTP cyclohydrolase IA: folE.
(5) 7,8-Dihydroneopterin 3'-triphosphate => Dihydroneopterin phosphate. Reaction R04638. No gene is listed for this step.
(6) Dihydroneopterin phosphate => 7,8-Dihydroneopterin. Reaction R04621. No gene is listed for this step.
(7) 7,8-Dihydroneopterin => 6-(Hydroxymethyl)-7,8-dihydropterin. 7,8-Dihydroneopterin <=> Glycolaldehyde + 6-(Hydroxymethyl)-7,8-dihydropterin (R03504, EC 4.1.2.25). Catalysed by 7,8-dihydroneopterin aldolase/epimerase/oxygenase: folB (M0D58_08000).
(8) 6-(Hydroxymethyl)-7,8-dihydropterin => 6-Hydroxymethyl-7,8-dihydropterin diphosphate. ATP + 6-(Hydroxymethyl)-7,8-dihydropterin <=> AMP + 6-Hydroxymethyl-7,8-dihydropterin diphosphate (R03503, EC 2.7.6.3). Catalysed by 2-amino-4-hydroxy-6-hydroxymethyldihydropteridine diphosphokinase: folK (M0D58_14845).
(9) From the product of step 7: 6-(Hydroxymethyl)-7,8-dihydropterin => Dihydropteroate. 6-(Hydroxymethyl)-7,8-dihydropterin + 4-Aminobenzoate <=> Dihydropteroate + H2O (R03066, EC 2.5.1.15). Catalysed by dihydropteroate synthase: folP (M0D58_17290).
(10) From the product of step 8: 6-Hydroxymethyl-7,8-dihydropterin diphosphate => Dihydropteroate. 6-Hydroxymethyl-7,8-dihydropterin diphosphate + 4-Aminobenzoate <=> Diphosphate + Dihydropteroate (R03067, EC 2.5.1.15). Catalysed by dihydropteroate synthase: folP.
(11) Dihydropteroate => Dihydrofolate. ATP + Dihydropteroate + L-Glutamate <=> ADP + Orthophosphate + Dihydrofolate (R02237, EC 6.3.2.12, 6.3.2.17). Catalysed by dihydrofolate synthase / folylpolyglutamate synthase: M0D58_10970.
(12) Dihydrofolate <=> Tetrahydrofolate. Tetrahydrofolate + NAD+ <=> Dihydrofolate + NADH + H+ (R00936, EC 1.5.1.3). Catalysed by dihydrofolate reductase: M0D58_14295. Alternatively: Tetrahydrofolate + NADP+ <=> Dihydrofolate + NADPH + H+ (R00939, EC 1.5.1.3). Catalysed by dihydrofolate reductase: M0D58_14295.

[PreQ1 biosynthesis, GTP => 7-Aminomethyl-7-deazaguanine (module M00988, partly present)]
(1) GTP => Formamidopyrimidine nucleoside triphosphate. Reaction R00428 (folE), as in step 1 of module M00126.
(2) Formamidopyrimidine nucleoside triphosphate => 2,5-Diaminopyrimidine nucleoside triphosphate. Reaction R05046 (folE), as in step 2 of module M00126.
(3) 2,5-Diaminopyrimidine nucleoside triphosphate => 2,5-Diamino-6-(5'-triphosphoryl-3',4'-trihydroxy-2'-oxopentyl)-amino-4-oxopyrimidine. Reaction R05048 (folE), as in step 3 of module M00126.
(4) 2,5-Diamino-6-(5'-triphosphoryl-3',4'-trihydroxy-2'-oxopentyl)-amino-4-oxopyrimidine => 7,8-Dihydroneopterin 3'-triphosphate. Reaction R04639 (folE), as in step 4 of module M00126.
(5) 7,8-Dihydroneopterin 3'-triphosphate => 6-Carboxy-5,6,7,8-tetrahydropterin. 7,8-Dihydroneopterin 3'-triphosphate + H2O <=> 6-Carboxy-5,6,7,8-tetrahydropterin + Acetaldehyde + Triphosphate (R09959, EC 4.1.2.50). Catalysed by 6-pyruvoyltetrahydropterin/6-carboxytetrahydropterin synthase: M0D58_14990.
(6) 6-Carboxy-5,6,7,8-tetrahydropterin => 7-Carboxy-7-carbaguanine. 6-Carboxy-5,6,7,8-tetrahydropterin <=> 7-Carboxy-7-carbaguanine + Ammonia (R10002, EC 4.3.99.3). Catalysed by 7-carboxy-7-deazaguanine synthase: M0D58_10215.
(7) 7-Carboxy-7-carbaguanine => 7-Cyano-7-carbaguanine. Reaction R09978. No gene is listed for this step.
(8) 7-Cyano-7-carbaguanine => 7-Aminomethyl-7-carbaguanine. Reaction R07605. No gene is listed for this step.

[Further reactions]
* GTP => 2,5-Diamino-6-(5-phospho-D-ribosylamino)pyrimidin-4(3H)-one. GTP + 4 H2O <=> Formate + 2,5-Diamino-6-(5-phospho-D-ribosylamino)pyrimidin-4(3H)-one + 2 Orthophosphate (R00425, EC 3.5.4.25). Catalysed by GTP cyclohydrolase II: ribA (M0D58_04265), ribA (M0D58_13675); 3,4-dihydroxy 2-butanone 4-phosphate synthase / GTP cyclohydrolase II: ribB (M0D58_14820).
* 7,8-Dihydroneopterin 3'-triphosphate => 6-Pyruvoyltetrahydropterin. 7,8-Dihydroneopterin 3'-triphosphate <=> 6-Pyruvoyltetrahydropterin + Triphosphate (R04286, EC 4.2.3.12). Catalysed by 6-pyruvoyltetrahydropterin/6-carboxytetrahydropterin synthase: M0D58_14990.
* GTP => (8S)-3',8-Cyclo-7,8-dihydroguanosine 5'-triphosphate. GTP + S-Adenosyl-L-methionine + Reduced acceptor <=> (8S)-3',8-Cyclo-7,8-dihydroguanosine 5'-triphosphate + 5'-Deoxyadenosine + L-Methionine + Acceptor (R09394, EC 4.1.99.22). Catalysed by GTP 3',8-cyclase: moaA (M0D58_04445).
* Precursor Z => Molybdopterin. Precursor Z + 2 Thiocarboxy-[sulfur-carrier protein] <=> Molybdopterin + 2 Sulfur-carrier protein (R09395, EC 2.8.1.12). Catalysed by molybdopterin synthase catalytic subunit: M0D58_04475.
* Adenylated molybdopterin => Molybdoenzyme molybdenum cofactor. Adenylated molybdopterin + Molybdate <=> Molybdoenzyme molybdenum cofactor + AMP + H2O (R09735, EC 2.10.1.1). Catalysed by molybdopterin molybdotransferase: M0D58_04455.
* 7,8-Dihydroneopterin => 7,8-Dihydroxanthopterin. 7,8-Dihydroneopterin + Oxygen <=> 7,8-Dihydroxanthopterin + Formate + Glycolaldehyde (R11037, EC 1.13.11.81). Catalysed by 7,8-dihydroneopterin aldolase/epimerase/oxygenase: folB.
* 7,8-Dihydroneopterin <=> 7,8-Dihydromonapterin (R11073, EC 5.1.99.8). Catalysed by 7,8-dihydroneopterin aldolase/epimerase/oxygenase: folB.
* Dihydrofolate <=> Folate. Dihydrofolate + NAD+ <=> Folate + NADH + H+ (R02235, EC 1.5.1.3). Catalysed by dihydrofolate reductase: M0D58_14295.
* Folate => Tetrahydrofolate. Tetrahydrofolate + 2 NAD+ <=> Folate + 2 NADH + 2 H+ (R00937, EC 1.5.1.3). Catalysed by dihydrofolate reductase: M0D58_14295.
* Tetrahydrofolate <=> THF-L-glutamate. ATP + Tetrahydrofolate + L-Glutamate <=> ADP + Orthophosphate + THF-L-glutamate (R00942, EC 6.3.2.17). Catalysed by dihydrofolate synthase / folylpolyglutamate synthase: M0D58_10970.
* Folate => Tetrahydrofolate. Tetrahydrofolate + 2 NADP+ <=> Folate + 2 NADPH + 2 H+ (R00940, EC 1.5.1.3). Catalysed by dihydrofolate reductase: M0D58_14295.
* Dihydrofolate <=> Folate. Dihydrofolate + NADP+ <=> Folate + NADPH + H+ (R02236, EC 1.5.1.3). Catalysed by dihydrofolate reductase: M0D58_14295.
* 7,8-Dihydrobiopterin => Tetrahydrobiopterin. Tetrahydrobiopterin + NADP+ <=> 7,8-Dihydrobiopterin + NADPH + H+ (R11765, EC 1.5.1.3). Catalysed by dihydrofolate reductase: M0D58_14295.
* Molybdoenzyme molybdenum cofactor => Guanylyl molybdenum cofactor. Molybdoenzyme molybdenum cofactor + GTP <=> Guanylyl molybdenum cofactor + Diphosphate (R11581, EC 2.7.7.77). Catalysed by molybdenum cofactor guanylyltransferase: M0D58_04490.
* Molybdoenzyme molybdenum cofactor => Cytidylyl molybdenum cofactor. Molybdoenzyme molybdenum cofactor + CTP <=> Cytidylyl molybdenum cofactor + Diphosphate (R11582, EC 2.7.7.76). Catalysed by molybdenum cofactor cytidylyltransferase: M0D58_04450.
* Chorismate => 4-Amino-4-deoxychorismate. Chorismate + L-Glutamine <=> 4-Amino-4-deoxychorismate + L-Glutamate (R01716, EC 2.6.1.85). Catalysed by para-aminobenzoate synthetase component I: M0D58_11820.
* 4-Amino-4-deoxychorismate => 4-Aminobenzoate. 4-Amino-4-deoxychorismate <=> 4-Aminobenzoate + Pyruvate (R05553, EC 4.1.3.38). Catalysed by 4-amino-4-deoxychorismate lyase: M0D58_11815.
* THF-polyglutamate <=> THF-polyglutamate. ATP + THF-polyglutamate(n) + L-Glutamate <=> ADP + Orthophosphate + THF-polyglutamate(n+1) (R04241, EC 6.3.2.17). Catalysed by dihydrofolate synthase / folylpolyglutamate synthase: M0D58_10970.
